flavonoid biosynthesis

Organism: Ostreococcus lucimarinus
Source: OlucimarinusCyc enzyme list, placed on PMN pathways by enzyme name (computationally predicted pathway/genome database)

Identifier: PWY1F-FLAVSYN
Synonyms: flavonoid biosynthesis
Pathway class: Flavonoid Biosynthesis
Linked pathways: 4-coumarate -> phenylpropanoid biosynthesis, initial reactions; (+)-dihydrokaempferol -> flavonol biosynthesis -> leucopelargonidin and leucocyanidin biosynthesis
Evidence in the reference record: experimental
References: PMID 10536025

Summary (from the reference record of this pathway):
Flavonoids are secondary metabolites formed from phenylpropanoid and fatty acid derivatives and have important functions, acting as UV-B protectors [PMID 11724379], attractors of pollinators and seed dispersers, insect feeding attractors, anti-feedants, signal molecules in legume-rhizobium bacteria interactions [PMID 3738520], and fungicides. Flavonoids have also received a lot of attention due to their effect of human health. In some plant species, flavonoids are required for fertility, but this is not the case in Arabidopsis [PMID 8672888]. Biosynthesis is thought to occur in the cytoplasm through enzymes that are associated with the endoplasmatic reticulum membranes [PMID 3321063] where the enzymes form a large, macromolecular complex [PMID 10536025]. The structure of the major flavonoids in Arabidopsis have recently been described [PMID 10514319]. Under greenhouse conditions, only kaempferol glycosides accumulate in Arabidopsis. With higher UV exposure, quercetin metabolites can be detected as well [PMID 10514319]. Most flavonoids accumulate in the vacuole, the cuticular wax and in the cell wall [PMID 10975502]. Flavonoids constitute a relatively diverse family of aromatic molecules that are derived from Phenylalanine and malonyl-coenzyme A (CoA; via the fatty acidic pathway). [PMID 11402179] There are six major subgroups found in most higher plants: the chalcones, flavones, flavonols, flavandiols, anthocyanins, and condensed tannins (proanthocyanidins); a seventh group, the aurones, are not ubiquitos. Isoflavonoids are found mostly in legumes but also in a small number of non-legume plants and another specialized form of flavonoids, the phlobaphenes (monomers: 3-deoxyanthocyanins), have been detected in only a few species so far. Stilbenes, closely related to flavonoids, are synthesized by yet another group of unrelated species.

Reactions in order:
1. 4-coumarate + coenzyme A + ATP => (E)-4-coumaroyl-CoA + AMP + diphosphate (EC 6.2.1.12; 4-COUMARATE--COA-LIGASE-RXN)
   no enzyme is linked to this step in the database
2. 3 H+ + (E)-4-coumaroyl-CoA + 3 malonyl-CoA => naringenin chalcone + 3 CO2 + 4 coenzyme A (EC 2.3.1.74; NARINGENIN-CHALCONE-SYNTHASE-RXN)
   no enzyme is linked to this step in the database
3. naringenin chalcone => (2S)-naringenin (EC 5.5.1.6; APIGNAR-RXN)
   enzyme: Chalcone isomerase, encoded by EUGENE.0800010127
4. (2S)-naringenin + 2-oxoglutarate + dioxygen => (+)-dihydrokaempferol + succinate + CO2 (EC 1.14.11.9; NARINGENIN-3-DIOXYGENASE-RXN)
   no enzyme is linked to this step in the database
5. 4 H+ + (E)-4-coumaroyl-CoA + 3 malonyl-CoA + NADPH => isoliquiritigenin + 4 coenzyme A + 3 CO2 + NADP+ + H2O (EC 2.3.1.170; RXN-3142)
   no enzyme is linked to this step in the database
   follows step 1

Genes (1): EUGENE.0800010127
